# Atrazine degradation - Bradyrhizobium betae
KEGG pathway bbet00791
Organism: Bradyrhizobium betae (Prokaryotes > Bacteria > Alphaproteobacteria > Bradyrhizobium)
Genes are placed on KEGG's reference pathway by orthology. The organism may not use every step.
Class: Metabolism > Xenobiotics biodegradation and metabolism

[Reactions]
Urea => CO2. Urea + H2O <=> CO2 + 2 Ammonia (R00131, EC 3.5.1.5). Catalysed by urease subunit alpha: ureC (F8237_20015); urease subunit beta: F8237_20000; urease subunit gamma: F8237_19995.
Urea-1-carboxylate => CO2. Urea-1-carboxylate + H2O <=> 2 CO2 + 2 Ammonia (R00005, EC 3.5.1.54). Catalysed by allophanate hydrolase: atzF (F8237_13165).
Urea => HCO3-. Urea + 2 H2O <=> HCO3- + 2 Ammonia (R13420, EC 3.5.1.5). Catalysed by urease subunit alpha: ureC; urease subunit beta: F8237_20000; urease subunit gamma: F8237_19995.
Cyanuric acid => 1-Carboxybiuret. Cyanuric acid + H2O <=> 1-Carboxybiuret (R12332, EC 3.5.2.15). Catalysed by cyanuric acid amidohydrolase: F8237_09205.
1-Carboxybiuret => Urea-1,3-dicarboxylate. 1-Carboxybiuret + H2O <=> Urea-1,3-dicarboxylate + Ammonia (R12333, EC 3.5.1.131). Catalysed by 1-carboxybiuret hydrolase: F8237_13180.
Triuret + H2O <=> 1-Carboxybiuret + Ammonia (R13636, EC 3.5.2.-). Catalysed by triuret hydrolase: F8237_06320.
